Siroheme biosynthesis in Methanobrevibacter filiformis

Class: Porphyrin-containing compound metabolism. Proteins placed by automatic annotation (unreviewed entries).

Sub-pathway: sirohydrochlorin from precorrin-2
Step 1 of 1: precorrin-2 dehydrogenase (EC 1.3.1.76). Genes: sirC (MBFIL_11970, A0A166AKZ4)
  precorrin-2 + NAD(+) = sirohydrochlorin + NADH + 2 H(+) [RHEA:15613]
